Organism: Agromyces badenianii. Proteins placed by automatic annotation (unreviewed entries).

Member: phenylacetate--CoA ligase (EC 6.2.1.30). Genes: paaF (DCE93_12850, A0A2S0X0A4)
  2-phenylacetate + ATP + CoA = phenylacetyl-CoA + AMP + diphosphate [RHEA:20956]

Pathway: phenylacetate degradation (aromatic compound metabolism) in Agromyces badenianii.
